Pathway: Folate biosynthesis - Camelus dromedarius (Arabian camel)
KEGG pathway cdk00790
Organism: Camelus dromedarius (Arabian camel) (Eukaryotes > Animals > Mammals > Artiodactyla)
Genes are placed on KEGG's reference pathway by orthology. The organism may not use every step.
Class: Metabolism > Metabolism of cofactors and vitamins

## Tetrahydrobiopterin biosynthesis, GTP => BH4 (module M00842, complete in this genome)
(1) GTP => Formamidopyrimidine nucleoside triphosphate. GTP + H2O <=> Formamidopyrimidine nucleoside triphosphate (R00428, EC 3.5.4.16). Catalysed by GTP cyclohydrolase IA: GCH1 (105091438).
(2) Formamidopyrimidine nucleoside triphosphate => 2,5-Diaminopyrimidine nucleoside triphosphate. Formamidopyrimidine nucleoside triphosphate + H2O <=> 2,5-Diaminopyrimidine nucleoside triphosphate + Formate (R05046, EC 3.5.4.16). Catalysed by GTP cyclohydrolase IA: GCH1.
(3) 2,5-Diaminopyrimidine nucleoside triphosphate <=> 2,5-Diamino-6-(5'-triphosphoryl-3',4'-trihydroxy-2'-oxopentyl)-amino-4-oxopyrimidine (R05048, EC 3.5.4.16). Catalysed by GTP cyclohydrolase IA: GCH1.
(4) 2,5-Diamino-6-(5'-triphosphoryl-3',4'-trihydroxy-2'-oxopentyl)-amino-4-oxopyrimidine => 7,8-Dihydroneopterin 3'-triphosphate. 7,8-Dihydroneopterin 3'-triphosphate + H2O <=> 2,5-Diamino-6-(5'-triphosphoryl-3',4'-trihydroxy-2'-oxopentyl)-amino-4-oxopyrimidine (R04639, EC 3.5.4.16). Catalysed by GTP cyclohydrolase IA: GCH1.
(5) 7,8-Dihydroneopterin 3'-triphosphate => 6-Pyruvoyltetrahydropterin. 7,8-Dihydroneopterin 3'-triphosphate <=> 6-Pyruvoyltetrahydropterin + Triphosphate (R04286, EC 4.2.3.12). Catalysed by 6-pyruvoyltetrahydropterin/6-carboxytetrahydropterin synthase: PTS (105094187).
(6) 6-Pyruvoyltetrahydropterin => Tetrahydrobiopterin. Tetrahydrobiopterin + 2 NADP+ <=> 6-Pyruvoyltetrahydropterin + 2 NADPH + 2 H+ (R08208, EC 1.1.1.153). Catalysed by sepiapterin reductase: SPR (105101465).

## Molybdenum cofactor biosynthesis, GTP => molybdenum cofactor (module M00880, complete in this genome)
(1) GTP => (8S)-3',8-Cyclo-7,8-dihydroguanosine 5'-triphosphate. GTP + S-Adenosyl-L-methionine + Reduced acceptor <=> (8S)-3',8-Cyclo-7,8-dihydroguanosine 5'-triphosphate + 5'-Deoxyadenosine + L-Methionine + Acceptor (R09394, EC 4.1.99.22). Catalysed by GTP 3',8-cyclase / cyclic pyranopterin monophosphate synthase: MOCS1 (105086731).
(2) (8S)-3',8-Cyclo-7,8-dihydroguanosine 5'-triphosphate => Precursor Z. (8S)-3',8-Cyclo-7,8-dihydroguanosine 5'-triphosphate + H2O <=> Precursor Z + Diphosphate (R11372, EC 4.6.1.17). Catalysed by GTP 3',8-cyclase / cyclic pyranopterin monophosphate synthase: MOCS1.
(3) Precursor Z => Molybdopterin. Precursor Z + 2 Thiocarboxy-[sulfur-carrier protein] <=> Molybdopterin + 2 Sulfur-carrier protein (R09395, EC 2.8.1.12). Catalysed by molybdopterin synthase catalytic subunit: MOCS2 (105084279).
(4) Molybdopterin => Adenylated molybdopterin. ATP + Molybdopterin <=> Diphosphate + Adenylated molybdopterin (R09726, EC 2.7.7.75). Catalysed by gephyrin: GPHN (105086177).
(5) Adenylated molybdopterin => Molybdoenzyme molybdenum cofactor. Adenylated molybdopterin + Molybdate <=> Molybdoenzyme molybdenum cofactor + AMP + H2O (R09735, EC 2.10.1.1). Catalysed by gephyrin: GPHN.

## Tetrahydrofolate biosynthesis, GTP => THF (module M00126, partly present)
(1) GTP => Formamidopyrimidine nucleoside triphosphate. Reaction R00428 (GCH1), as in step 1 of module M00842.
(2) Formamidopyrimidine nucleoside triphosphate => 2,5-Diaminopyrimidine nucleoside triphosphate. Reaction R05046 (GCH1), as in step 2 of module M00842.
(3) 2,5-Diaminopyrimidine nucleoside triphosphate => 2,5-Diamino-6-(5'-triphosphoryl-3',4'-trihydroxy-2'-oxopentyl)-amino-4-oxopyrimidine. Reaction R05048 (GCH1), as in step 3 of module M00842.
(4) 2,5-Diamino-6-(5'-triphosphoryl-3',4'-trihydroxy-2'-oxopentyl)-amino-4-oxopyrimidine => 7,8-Dihydroneopterin 3'-triphosphate. Reaction R04639 (GCH1), as in step 4 of module M00842.
(5) 7,8-Dihydroneopterin 3'-triphosphate => Dihydroneopterin phosphate. Reaction R04638. No gene is listed for this step.
(6) Dihydroneopterin phosphate => 7,8-Dihydroneopterin. Reaction R04621. No gene is listed for this step.
- Alternative to steps 5-6: 7,8-Dihydroneopterin 3'-triphosphate => 7,8-Dihydroneopterin. 7,8-Dihydroneopterin 3'-triphosphate + 3 H2O <=> 7,8-Dihydroneopterin + 3 Orthophosphate (R04620, EC 3.1.3.1). Catalysed by alkaline phosphatase: ALPL (105088863), 105096311, 105106264, 105106356.
(7) 7,8-Dihydroneopterin => 6-(Hydroxymethyl)-7,8-dihydropterin. Reaction R03504. No gene is listed for this step.
(8) 6-(Hydroxymethyl)-7,8-dihydropterin => 6-Hydroxymethyl-7,8-dihydropterin diphosphate. Reaction R03503. No gene is listed for this step.
(9) From the product of step 7: 6-(Hydroxymethyl)-7,8-dihydropterin => Dihydropteroate. Reaction R03066. No gene is listed for this step.
(10) From the product of step 8: 6-Hydroxymethyl-7,8-dihydropterin diphosphate => Dihydropteroate. Reaction R03067. No gene is listed for this step.
(11) Dihydropteroate => Dihydrofolate. ATP + Dihydropteroate + L-Glutamate <=> ADP + Orthophosphate + Dihydrofolate (R02237, EC 6.3.2.17). Catalysed by folylpolyglutamate synthase: FPGS (105092597).
(12) Dihydrofolate <=> Tetrahydrofolate. Tetrahydrofolate + NAD+ <=> Dihydrofolate + NADH + H+ (R00936, EC 1.5.1.3). Catalysed by dihydrofolate reductase: DHFR (105084839). Alternatively: Tetrahydrofolate + NADP+ <=> Dihydrofolate + NADPH + H+ (R00939, EC 1.5.1.3). Catalysed by dihydrofolate reductase: DHFR.

## Further reactions
- 7,8-Dihydroneopterin 3'-triphosphate => 6-Carboxy-5,6,7,8-tetrahydropterin. 7,8-Dihydroneopterin 3'-triphosphate + H2O <=> 6-Carboxy-5,6,7,8-tetrahydropterin + Acetaldehyde + Triphosphate (R09959, EC 4.1.2.50). Catalysed by 6-pyruvoyltetrahydropterin/6-carboxytetrahydropterin synthase: PTS.
- Dihydrofolate <=> Folate. Dihydrofolate + NAD+ <=> Folate + NADH + H+ (R02235, EC 1.5.1.3). Catalysed by dihydrofolate reductase: DHFR.
- Folate => Tetrahydrofolate. Tetrahydrofolate + 2 NAD+ <=> Folate + 2 NADH + 2 H+ (R00937, EC 1.5.1.3). Catalysed by dihydrofolate reductase: DHFR.
- Tetrahydrofolate <=> THF-L-glutamate. ATP + Tetrahydrofolate + L-Glutamate <=> ADP + Orthophosphate + THF-L-glutamate (R00942, EC 6.3.2.17). Catalysed by folylpolyglutamate synthase: FPGS.
- Folate => Tetrahydrofolate. Tetrahydrofolate + 2 NADP+ <=> Folate + 2 NADPH + 2 H+ (R00940, EC 1.5.1.3). Catalysed by dihydrofolate reductase: DHFR.
- Dihydrofolate <=> Folate. Dihydrofolate + NADP+ <=> Folate + NADPH + H+ (R02236, EC 1.5.1.3). Catalysed by dihydrofolate reductase: DHFR.
- 6-Pyruvoyltetrahydropterin => 6-Lactoyl-5,6,7,8-tetrahydropterin. 6-Lactoyl-5,6,7,8-tetrahydropterin + NADP+ <=> 6-Pyruvoyltetrahydropterin + NADPH + H+ (R04285, EC 1.1.1.184, 1.1.1.21). Catalysed by aldehyde reductase: AKR1B1 (105085402); carbonyl reductase 1: 105089844.
- 6-Lactoyl-5,6,7,8-tetrahydropterin => Tetrahydrobiopterin. Tetrahydrobiopterin + NADP+ <=> 6-Lactoyl-5,6,7,8-tetrahydropterin + NADPH + H+ (R01813, EC 1.1.1.153). Catalysed by sepiapterin reductase: SPR.
- Tetrahydrobiopterin => 4a-Hydroxytetrahydrobiopterin. L-Phenylalanine + Tetrahydrobiopterin + Oxygen <=> L-Tyrosine + 4a-Hydroxytetrahydrobiopterin (R07211, EC 1.14.16.1). Catalysed by phenylalanine-4-hydroxylase: PAH (105097469).
- 4a-Hydroxytetrahydrobiopterin => Dihydrobiopterin. 4a-Hydroxytetrahydrobiopterin <=> Dihydrobiopterin + H2O (R04734, EC 4.2.1.96). Catalysed by 4a-hydroxytetrahydrobiopterin dehydratase: PCBD2 (105090376), PCBD1 (105099865).
- Dihydrobiopterin <=> Tetrahydrobiopterin. Dihydrobiopterin + NADH + H+ <=> Tetrahydrobiopterin + NAD+ (R01793, EC 1.5.1.34). Catalysed by dihydropteridine reductase: QDPR (105098345).
- Tetrahydrobiopterin => 4a-Hydroxytetrahydrobiopterin. L-Tyrosine + Tetrahydrobiopterin + Oxygen <=> 3,4-Dihydroxy-L-phenylalanine + 4a-Hydroxytetrahydrobiopterin (R07212, EC 1.14.16.2). Catalysed by tyrosine 3-monooxygenase: TH (105106406).
- Tetrahydrobiopterin => 4a-Hydroxytetrahydrobiopterin. L-Tryptophan + Tetrahydrobiopterin + Oxygen <=> 5-Hydroxy-L-tryptophan + 4a-Hydroxytetrahydrobiopterin (R07213, EC 1.14.16.4). Catalysed by tryptophan 5-monooxygenase: TPH1 (105086665), TPH2 (105095994).
- Dihydrobiopterin <=> Tetrahydrobiopterin. Dihydrobiopterin + NADPH + H+ <=> Tetrahydrobiopterin + NADP+ (R01794, EC 1.5.1.34). Catalysed by dihydropteridine reductase: QDPR.
- 7,8-Dihydrobiopterin => Tetrahydrobiopterin. Tetrahydrobiopterin + NADP+ <=> 7,8-Dihydrobiopterin + NADPH + H+ (R11765, EC 1.5.1.3). Catalysed by dihydrofolate reductase: DHFR.
- Sepiapterin => 7,8-Dihydrobiopterin. 7,8-Dihydrobiopterin + NADP+ <=> Sepiapterin + NADPH + H+ (R02975, EC 1.1.1.153, 1.1.1.184). Catalysed by sepiapterin reductase: SPR; carbonyl reductase 1: 105089844.
- 6-Pyruvoyltetrahydropterin => 6-(1'-Hydroxy-2'-oxopropyl)-tetrahydropterin. 6-(1'-Hydroxy-2'-oxopropyl)-tetrahydropterin + NADP+ <=> 6-Pyruvoyltetrahydropterin + NADPH + H+ (R11763, EC 1.1.1.153, 1.1.1.213). Catalysed by sepiapterin reductase: SPR; aldo-keto reductase family 1 member C3: 105104488, 105104489, 105105880.
- 6-(1'-Hydroxy-2'-oxopropyl)-tetrahydropterin => Tetrahydrobiopterin. Tetrahydrobiopterin + NADP+ <=> 6-(1'-Hydroxy-2'-oxopropyl)-tetrahydropterin + NADPH + H+ (R11764, EC 1.1.1.21). Catalysed by aldehyde reductase: AKR1B1.
- Molybdoenzyme molybdenum cofactor => Thio-molybdenum cofactor. Molybdoenzyme molybdenum cofactor + L-Cysteine + Reduced acceptor + H+ <=> Thio-molybdenum cofactor + L-Alanine + H2O + Acceptor (R11583, EC 2.8.1.9). Catalysed by molybdenum cofactor sulfurtransferase: MOCOS (105086901).
- THF-polyglutamate <=> THF-polyglutamate. ATP + THF-polyglutamate(n) + L-Glutamate <=> ADP + Orthophosphate + THF-polyglutamate(n+1) (R04241, EC 6.3.2.17). Catalysed by folylpolyglutamate synthase: FPGS.
- THF-polyglutamate => Tetrahydrofolate. THF-polyglutamate + (n-1) H2O <=> Tetrahydrofolate + (n-1) L-Glutamate (R04242, EC 3.4.19.9). Catalysed by gamma-glutamyl hydrolase: GGH (105094475).

## Modules complete in this genome
- Tetrahydrobiopterin biosynthesis, GTP => BH4 (M00842)
- Molybdenum cofactor biosynthesis, GTP => molybdenum cofactor (M00880)
